Gluconeogenesis in Fontibacillus panacisegetis

Class: Carbohydrate biosynthesis. Proteins placed by automatic annotation (unreviewed entries).

Member: glucose-6-phosphate isomerase (EC 5.3.1.9). Genes: pgi (SAMN04488542_12010, A0A1G7PVZ8), pgi (FHR92_002321, A0A7W3STJ3)
  alpha-D-glucose 6-phosphate = beta-D-fructose 6-phosphate [RHEA:11816]
Member: triose-phosphate isomerase (EC 5.3.1.1). Genes: tpiA (SAMN04488542_1607, A0A1G7V7D9), tpiA (FHR92_000324, A0A7W3SPK9)
  D-glyceraldehyde 3-phosphate = dihydroxyacetone phosphate [RHEA:18585]
Member: L-serine ammonia-lyase (EC 4.3.1.17). Genes: SAMN04488542_101227 (A0A1G7EIQ2), SAMN04488542_1599 (A0A1G7V6W5), FHR92_002895 (A0A7W3XS69)
  L-serine = pyruvate + NH4(+) [RHEA:19169]
